# Pyrimidine metabolism - Nocardioides dokdonensis
KEGG pathway ndk00240
Organism: Nocardioides dokdonensis (Prokaryotes > Bacteria > Actinomycetota > Nocardioides)
Derived from the reference map by orthology, which does not show that the pathway is active here.
Class: Metabolism > Nucleotide metabolism

Pyrimidine ribonucleotide biosynthesis, UMP => UDP/UTP,CDP/CTP (module M00052, complete in this genome)
1. UMP <=> UDP. ATP + UMP <=> ADP + UDP (R00158, EC 2.7.4.22). Catalysed by uridylate kinase: pyrH (I601_2546).
2. UDP <=> UTP. ATP + UDP <=> ADP + UTP (R00156, EC 2.7.4.6). Catalysed by nucleoside-diphosphate kinase: ndkA (I601_2394).
3. UTP => CTP. ATP + UTP + Ammonia <=> ADP + Orthophosphate + CTP (R00571, EC 6.3.4.2). Catalysed by CTP synthase: pyrG (I601_3079). Alternatively: ATP + UTP + L-Glutamine + H2O <=> ADP + Orthophosphate + CTP + L-Glutamate (R00573, EC 6.3.4.2). Catalysed by CTP synthase: pyrG.
4. CTP <=> CDP. ATP + CDP <=> ADP + CTP (R00570, EC 2.7.4.6). Catalysed by nucleoside-diphosphate kinase: ndkA.

De novo pyrimidine biosynthesis, glutamine (+ PRPP) => UMP (module M00051, partly present)
1. L-Glutamine => Carbamoyl phosphate. 2 ATP + L-Glutamine + HCO3- + H2O <=> 2 ADP + Orthophosphate + L-Glutamate + Carbamoyl phosphate (R00575, EC 6.3.5.5). Catalysed by carbamoyl-phosphate synthase large subunit: carB (I601_3016); carbamoyl-phosphate synthase small subunit: carA (I601_3015).
2. Carbamoyl phosphate => N-Carbamoyl-L-aspartate. Carbamoyl phosphate + L-Aspartate <=> Orthophosphate + N-Carbamoyl-L-aspartate (R01397, EC 2.1.3.2). Catalysed by aspartate carbamoyltransferase catalytic subunit: pyrB (I601_3007).
3. N-Carbamoyl-L-aspartate <=> (S)-Dihydroorotate. (S)-Dihydroorotate + H2O <=> N-Carbamoyl-L-aspartate (R01993, EC 3.5.2.3). Catalysed by dihydroorotase: pyrC (I601_3008).
4. (S)-Dihydroorotate <=> Orotate. (S)-Dihydroorotate + Quinone <=> Orotate + Hydroquinone (R01868, EC 1.3.5.2). Catalysed by dihydroorotate dehydrogenase: pyrD_1 (I601_3017). Alternatively: (S)-Dihydroorotate + NAD+ <=> Orotate + H+ + NADH (R01869, EC 1.3.1.14). Catalysed by dihydroorotate dehydrogenase electron transfer subunit: pyrK (I601_3018); dihydroorotate dehydrogenase (NAD+) catalytic subunit: pyrD_2 (I601_3019).
5. Orotate + 5-Phospho-alpha-D-ribose 1-diphosphate <=> Orotidine 5'-phosphate. Orotidine 5'-phosphate + Diphosphate <=> Orotate + 5-Phospho-alpha-D-ribose 1-diphosphate (R01870, EC 2.4.2.10). Catalysed by orotate phosphoribosyltransferase: pyrE_2 (I601_0937).
6. Orotidine 5'-phosphate => UMP. Orotidine 5'-phosphate <=> UMP + CO2 (R00965, EC 4.1.1.23). Catalysed by orotidine-5'-phosphate decarboxylase: I601_3020.

Pyrimidine deoxyribonucleotide biosynthesis, UDP => dTTP (module M00938, partly present)
1. UDP => dUDP. dUDP + Thioredoxin disulfide + H2O <=> Thioredoxin + UDP (R02018, EC 1.17.4.1). Catalysed by ribonucleoside-diphosphate reductase alpha chain: nrdJ (I601_1914).
2. dUDP <=> dUTP. ATP + dUDP <=> ADP + dUTP (R02331, EC 2.7.4.6). Catalysed by nucleoside-diphosphate kinase: ndkA.
3. dUTP => dUMP. dUTP + H2O <=> dUMP + Diphosphate (R02100, EC 3.6.1.23). Catalysed by dUTP diphosphatase: dut (I601_3589).
4. dUMP => dTMP. dUMP + 5,10-Methylenetetrahydrofolate <=> Dihydrofolate + dTMP (R02101, EC 2.1.1.45). Catalysed by thymidylate synthase: thyA (I601_2889).
5. dTMP => dTDP. ATP + dTMP <=> ADP + dTDP (R02094, EC 2.7.4.9). Catalysed by dTMP kinase: tmk_1 (I601_1584).
6. dTDP <=> dTTP. ATP + dTDP <=> ADP + dTTP (R02093, EC 2.7.4.6). Catalysed by nucleoside-diphosphate kinase: ndkA.

Deoxyribonucleotide biosynthesis, ADP/GDP/CDP/UDP => dATP/dGTP/dCTP/dUTP (module M00053, partly present)
1. ADP => dADP. dADP + Thioredoxin disulfide + H2O <=> Thioredoxin + ADP (R02017, EC 1.17.4.1). Catalysed by ribonucleoside-diphosphate reductase alpha chain: nrdJ.
2. dADP => dATP. ATP + dADP <=> ADP + dATP (R01137, EC 2.7.4.6). Catalysed by nucleoside-diphosphate kinase: ndkA.
3. New starting compound: GDP => dGDP. dGDP + Thioredoxin disulfide + H2O <=> GDP + Thioredoxin (R02019, EC 1.17.4.1). Catalysed by ribonucleoside-diphosphate reductase alpha chain: nrdJ.
4. dGDP => dGTP. ATP + dGDP <=> ADP + dGTP (R01857, EC 2.7.4.6). Catalysed by nucleoside-diphosphate kinase: ndkA.
5. New starting compound: CDP => dCDP. dCDP + Thioredoxin disulfide + H2O <=> Thioredoxin + CDP (R02024, EC 1.17.4.1). Catalysed by ribonucleoside-diphosphate reductase alpha chain: nrdJ.
6. dCDP <=> dCTP. ATP + dCDP <=> ADP + dCTP (R02326, EC 2.7.4.6). Catalysed by nucleoside-diphosphate kinase: ndkA.
7. New starting compound: UDP => dUDP. Reaction R02018 (nrdJ), as in step 1 of module M00938.
8. dUDP <=> dUTP. Reaction R02331 (ndkA), as in step 2 of module M00938.

Further reactions
* 3-Ureidopropionate => beta-Alanine. 3-Ureidopropionate + H2O <=> beta-Alanine + CO2 + Ammonia (R00905, EC 3.5.1.6). Catalysed by beta-ureidopropionase / N-carbamoyl-L-amino-acid hydrolase: amaB (I601_0967).
* (R)-3-Ureidoisobutyrate => (R)-3-Amino-2-methylpropanoate. (R)-3-Ureidoisobutyrate + H2O <=> (R)-3-Amino-2-methylpropanoate + CO2 + Ammonia (R04666, EC 3.5.1.6). Catalysed by beta-ureidopropionase / N-carbamoyl-L-amino-acid hydrolase: amaB.
* Uracil => UMP. UMP + Diphosphate <=> Uracil + 5-Phospho-alpha-D-ribose 1-diphosphate (R00966, EC 2.4.2.9). Catalysed by uracil phosphoribosyltransferase: upp (I601_1491); pyrimidine operon attenuation protein / uracil phosphoribosyltransferase: pyrR (I601_3006).
* UMP => Uridine. UMP + H2O <=> Uridine + Orthophosphate (R00963, EC 3.1.3.5). Catalysed by 5'-nucleotidase: yhcR (I601_2900), I601_2901; 5'-nucleotidase: nagD (I601_2212).
* Uridine => UMP. ATP + Uridine <=> ADP + UMP (R00964, EC 2.7.1.48). Catalysed by uridine kinase: udk (I601_0234).
* Barbiturate <=> 3-Oxo-3-ureidopropanoate. Barbiturate + H2O <=> 3-Oxo-3-ureidopropanoate (R02139, EC 3.5.2.1). Catalysed by barbiturase: bar (I601_1320).
* Uridine => UMP. UTP + Uridine <=> UDP + UMP (R00967). Catalysed by uridine kinase: udk.
* Uridine => UMP. GTP + Uridine <=> GDP + UMP (R00968, EC 2.7.1.48). Catalysed by uridine kinase: udk.
* Uridine => UMP. ITP + Uridine <=> IDP + UMP (R00970). Catalysed by uridine kinase: udk.
* Uridine => UMP. dGTP + Uridine <=> dGDP + UMP (R01880). Catalysed by uridine kinase: udk.
* Uridine => UMP. dTTP + Uridine <=> dTDP + UMP (R02097). Catalysed by uridine kinase: udk.
* Uridine => UMP. dCTP + Uridine <=> dCDP + UMP (R02327). Catalysed by uridine kinase: udk.
* Uridine => UMP. dUTP + Uridine <=> dUDP + UMP (R02332). Catalysed by uridine kinase: udk.
* 5-Methylbarbiturate <=> 3-Oxo-3-ureidoisobutyrate. 5-Methylbarbiturate + H2O <=> 3-Oxo-3-ureidoisobutyrate (R10777, EC 3.5.2.1). Catalysed by barbiturase: bar.
* dUMP => dUDP. ATP + dUMP <=> ADP + dUDP (R02098, EC 2.7.4.9). Catalysed by dTMP kinase: tmk_1.
* dUMP => Deoxyuridine. dUMP + H2O <=> Deoxyuridine + Orthophosphate (R02102, EC 3.1.3.5). Catalysed by 5'-nucleotidase: yhcR, I601_2901; 5'-nucleotidase: nagD.
* Deoxyuridine => dUMP. ATP + Deoxyuridine <=> ADP + dUMP (R02099, EC 2.7.1.21). Catalysed by thymidine kinase: tdk (I601_3601).
* Deoxyuridine <=> Uracil. Deoxyuridine + Orthophosphate <=> Uracil + 2-Deoxy-D-ribose 1-phosphate (R02484, EC 2.4.2.4). Catalysed by thymidine phosphorylase: pdp (I601_0240).
* dTMP => Thymidine. dTMP + H2O <=> Thymidine + Orthophosphate (R01569, EC 3.1.3.5). Catalysed by 5'-nucleotidase: yhcR, I601_2901; 5'-nucleotidase: nagD.
* Thymidine => dTMP. ATP + Thymidine <=> ADP + dTMP (R01567, EC 2.7.1.21). Catalysed by thymidine kinase: tdk.
* Thymidine <=> Thymine + 2-Deoxy-D-ribose 1-phosphate. Thymidine + Orthophosphate <=> Thymine + 2-Deoxy-D-ribose 1-phosphate (R01570, EC 2.4.2.4). Catalysed by thymidine phosphorylase: pdp.
* dTTP => dTMP. dTTP + H2O <=> dTMP + Diphosphate (R11323, EC 3.6.1.-). Catalysed by nucleoside triphosphate pyrophosphatase: maf (I601_0188).
* UTP => UMP. UTP + H2O <=> UMP + Diphosphate (R00662, EC 3.6.1.-). Catalysed by nucleoside triphosphate pyrophosphatase: maf.
* CTP => CMP. CTP + H2O <=> CMP + Diphosphate (R00515, EC 3.6.1.-). Catalysed by nucleoside triphosphate pyrophosphatase: maf.
* Cytosine => Uracil. Cytosine + H2O <=> Uracil + Ammonia (R00974, EC 3.5.4.1). Catalysed by cytosine/creatinine deaminase: tadA_1 (I601_0320).
* Cytidine => CMP. ATP + Cytidine <=> ADP + CMP (R00513, EC 2.7.1.48). Catalysed by uridine kinase: udk.
* CMP => Cytidine. CMP + H2O <=> Cytidine + Orthophosphate (R00511, EC 3.1.3.5). Catalysed by 5'-nucleotidase: yhcR, I601_2901; 5'-nucleotidase: nagD.
* Cytidine => CMP. UTP + Cytidine <=> UDP + CMP (R00516). Catalysed by uridine kinase: udk.
* CMP <=> CDP. ATP + CMP <=> ADP + CDP (R00512, EC 2.7.4.25). Catalysed by CMP/dCMP kinase: cmk (I601_3094).
* dCMP => Deoxycytidine. dCMP + H2O <=> Deoxycytidine + Orthophosphate (R01664, EC 3.1.3.5). Catalysed by 5'-nucleotidase: yhcR, I601_2901; 5'-nucleotidase: nagD.
* dCMP <=> dCDP. ATP + dCMP <=> ADP + dCDP (R01665, EC 2.7.4.25). Catalysed by CMP/dCMP kinase: cmk.
* 2'-Deoxy-5-hydroxymethylcytidine-5'-diphosphate => 2'-Deoxy-5-hydroxymethylcytidine-5'-triphosphate. 2'-Deoxy-5-hydroxymethylcytidine-5'-diphosphate + ATP <=> 2'-Deoxy-5-hydroxymethylcytidine-5'-triphosphate + ADP (R00139, EC 2.7.4.6). Catalysed by nucleoside-diphosphate kinase: ndkA.
* Deoxycytidine => Deoxyuridine. Deoxycytidine + H2O <=> Deoxyuridine + Ammonia (R02485, EC 3.5.4.5). Catalysed by cytidine deaminase: cdd (I601_0241).
* dCTP => dUTP. dCTP + H2O <=> dUTP + Ammonia (R02325, EC 3.5.4.13). Catalysed by dCTP deaminase: dcd (I601_0988).
* Cytidine => CMP. GTP + Cytidine <=> GDP + CMP (R00517, EC 2.7.1.48). Catalysed by uridine kinase: udk.
* Cytidine => CMP. dATP + Cytidine <=> dADP + CMP (R01548). Catalysed by uridine kinase: udk.
* Cytidine => Uridine. Cytidine + H2O <=> Uridine + Ammonia (R01878, EC 3.5.4.5). Catalysed by cytidine deaminase: cdd.
* Cytidine => CMP. dGTP + Cytidine <=> dGDP + CMP (R02091). Catalysed by uridine kinase: udk.
* Cytidine => CMP. dCTP + Cytidine <=> dCDP + CMP (R02371). Catalysed by uridine kinase: udk.
* Cytidine => CMP. dUTP + Cytidine <=> dUDP + CMP (R02372). Catalysed by uridine kinase: udk.
* 5-Methylcytosine => Thymine. 5-Methylcytosine + H2O <=> Thymine + Ammonia (R01411, EC 3.5.4.1). Catalysed by cytosine/creatinine deaminase: tadA_1.

Modules complete in this genome
* Pyrimidine ribonucleotide biosynthesis, UMP => UDP/UTP,CDP/CTP (M00052)
